Nucleocytoplasmic transport - Hirundo rustica (Barn swallow)
KEGG pathway hrt03013
Organism: Hirundo rustica (Barn swallow) (Eukaryotes > Animals > Birds > Passeriformes)
Projected from a reference pathway through KEGG orthologs, so not all of it need apply to this organism.
Class: Genetic Information Processing > Translation

The exchange of molecules between the nucleus and cytoplasm is mediated through nuclear pore complexes (NPCs) embedded in the nuclear envelope. The NPC is composed of highly conserved, distinct structural modules: the inner pore ring, the cytoplasmic and nuclear rings as well as the cytoplasmic filaments and the nuclear basket. Nuclear transport receptors (e.g. importins and exportins) mediate translocation of cargos through the NPC. Cargo proteins harbouring a nuclear export signal (NES) bind to exportins and Ran-GTP to form an export complex in the nucleoplasm. Nuclear export of bulk mRNA is provided by the non-karyopherin transport proteins TAP-p15 in a Ran-GTP-independent manner. Several EJC factors are known to function in mRNA export.

Genes:
  EEF1A1 (120750192): elongation factor 1-alpha 1 [K03231]
  EEF1A2 (120760322): elongation factor 1-alpha 2 [K03231]
  SENP2 (120757447): sentrin-specific protease 2 isoform X1 [K03345; EC 3.4.22.68]
  NMD3 (120757395): 60S ribosomal export protein NMD3 [K07562]
  RAN (120760648): GTP-binding nuclear protein Ran [K07936]
  TPR (120756812): nucleoprotein TPR isoform X1 [K09291]
  UBE2I (120759871): ubiquitin-conjugating enzyme E2 I [K10577]
  SUMO1 (120755206): small ubiquitin-related modifier [K12160]
  SUMO2 (120760915): small ubiquitin-related modifier [K12160]
  RGPD4 (120749630): ranBP2-like and GRIP domain-containing protein 4 isoform X1 [K12172; EC 2.3.2.-]
  RBM8A (120764253): RNA-binding protein 8A [K12876]
  MAGOH (120756428): protein mago nashi homolog [K12877]
  THOC1 (120761729): THO complex subunit 1 isoform X1 [K12878]
  THOC2 (120762139): THO complex subunit 2 isoform X1 [K12879]
  THOC3 (120759212): THO complex subunit 3 [K12880]
  ALYREF (120760842): THO complex subunit 4 [K12881]
  NCBP1 (120765302): nuclear cap-binding protein subunit 1 [K12882]
  NCBP2 (120757209): nuclear cap-binding protein subunit 2 isoform X1 [K12883]
  120762037: nuclear cap-binding protein subunit 2 [K12883]
  EIF4A3 (120750592): eukaryotic initiation factor 4A-III [K13025; EC 5.6.2.7]
  PNN (120753586): pinin [K13114]
  SNUPN (120758981): snurportin-1 [K13151]
  SRRM1 (120763044): serine/arginine repetitive matrix protein 1 isoform X2 [K13171]
  THOC5 (120760609): THO complex subunit 5 homolog isoform X1 [K13174]
  THOC7 (120758059): THO complex subunit 7 homolog [K13176]
  SEC13 (120758063): protein SEC13 homolog [K14004]
  NXT2 (120762112): NTF2-related export protein 2 isoform X1 [K14285]
  XPOT (120751876): exportin-T [K14288]
  XPO5 (120749916): exportin-5 [K14289]
  XPO1 (120751001): exportin-1 isoform X1 [K14290]
  PHAX (120765681): phosphorylated adapter RNA export protein [K14291]
  KPNB1 (120763723): importin subunit beta-1 isoform X1 [K14293]
  PYM1 (120764494): partner of Y14 and mago [K14294]
  NUP50 (120752003): nuclear pore complex protein Nup50 [K14295]
  NUP153 (120764147): nuclear pore complex protein Nup153 isoform X1 [K14296]
  NUP98 (120748485): nuclear pore complex protein Nup98-Nup96 [K14297]
  RAE1 (120760213): mRNA export factor RAE1 [K14298]
  NUP133 (120750765): nuclear pore complex protein Nup133 [K14300]
  NUP107 (120752278): nuclear pore complex protein Nup107 isoform X1 [K14301]
  NUP37 (120752354): nucleoporin Nup37 [K14302]
  NUP160 (120753686): nuclear pore complex protein Nup160 [K14303]
  NUP85 (120761049): nuclear pore complex protein Nup85 isoform X1 [K14304]
  NUP43 (120749865): nucleoporin Nup43 [K14305]
  120761995: nuclear pore glycoprotein p62-like [K14306]
  131378688: nuclear pore glycoprotein p62-like [K14306]
  NUP58 (120748547): nucleoporin p58/p45 isoform X1 [K14307]
  NUP54 (120752578): nucleoporin p54 isoform X1 [K14308]
  NUP93 (120757669): nuclear pore complex protein Nup93 isoform X1 [K14309]
  NUP205 (120751701): nuclear pore complex protein Nup205 isoform X1 [K14310]
  NUP188 (120761898): nucleoporin NUP188 [K14311]
  NUP155 (120765266): nuclear pore complex protein Nup155 [K14312]
  NUP35 (120755438): nucleoporin NUP35 [K14313]
  NUP210 (120758334): nuclear pore membrane glycoprotein 210 [K14314]
  NDC1 (120756602): nucleoporin NDC1 isoform X1 [K14315]
  120761528: putative nuclear envelope pore membrane protein POM 121B [K14316]
  NUP214 (120761728): nuclear pore complex protein Nup214 isoform X1 [K14317]
  NUP88 (120761355): nuclear pore complex protein Nup88 [K14318]
  RANGAP1 (120751570): ran GTPase-activating protein 1 isoform X1 [K14319]
  AAAS (120764457): aladin [K14320]
  120760537: nucleoporin NUP42-like [K14321]
  120760539: nucleoporin NUP42-like isoform X1 [K14321]
  CASC3 (120763795): protein CASC3 isoform X1 [K14323]
  SAP18 (120749329): histone deacetylase complex subunit SAP18 [K14324]
  RNPS1 (120759596): RNA-binding protein with serine-rich domain 1 isoform X1 [K14325]
  UPF1 (120763421): regulator of nonsense transcripts 1 isoform X1 [K14326; EC 5.6.2.5, 5.6.2.3]
  UPF2 (120751807): regulator of nonsense transcripts 2 isoform X1 [K14327]
  UPF3A (120749045): regulator of nonsense transcripts 3A isoform X1 [K14328]
  UPF3B (120764883): regulator of nonsense transcripts 3B [K14328]
  KPNA5 (120749863): importin subunit alpha-6/7 [K15042]
  KPNA6 (120763094): importin subunit alpha-6/7 [K15042]
  KPNA7 (120759585): importin subunit alpha-1/8 [K15043]
  KPNA2 (120760799): importin subunit alpha-1/8 [K15043]
  TNPO3 (120752023): transportin-3 [K15436]
  CSE1L (120760052): exportin-2 (importin alpha re-exporter) [K18423]
  XPO7 (120763974): exportin-7 [K18460]
  120762217: ATP-dependent RNA helicase DDX19B [K18655; EC 5.6.2.7]
  GLE1 (120761829): mRNA export factor GLE1 [K18723]
  TNPO2 (120748317): LOW QUALITY PROTEIN: transportin-2 [K18727]
  120764745: transportin-2-like [K18727]
  120764900: transportin-1-like [K18752]
  TNPO1 (120765164): transportin-1 [K18752]
  IPO8 (120751645): importin-8 isoform X1 [K18755]
  IPO5 (120748465): importin-5 [K20222]
  IPO7 (120754228): LOW QUALITY PROTEIN: importin-7 [K20223]
  IPO9 (120762780): importin-9 [K20224]
  TMEM33 (120752834): transmembrane protein 33 [K20724]
  KPNA3 (120748399): importin subunit alpha-4/3 [K23583]
  KPNA4 (120757012): importin subunit alpha-4/3 [K23583]
  KPNA1 (120765097): importin subunit alpha-5 [K23940]
  IPO11 (120765187): importin-11 [K25201]
  XPO4 (120748517): exportin-4 [K25203]
  XPO6 (120759570): exportin-6 [K25204]
